Carbohydrate-active enzymes of one genome, by CAZy family (locus or protein name [GenBank protein]).
Glycoside Hydrolases (GH) in 30 proteins; GlycosylTransferases (GT) in 43 proteins; Polysaccharide Lyases (PL) in 2 proteins; Carbohydrate Esterases (CE) in 3 proteins; Auxiliary Activitys (AA) in 1 proteins; Carbohydrate-Binding Modules (CBM) in 9 proteins

GH3 (2): ACNYC6_03845 (NagZ) [XPS02493.1]; ACNYC6_06835 (BglX) [XPS03058.1]
GH13 (2): ACNYC6_01325 (TreS) [XPS02022.1]; ACNYC6_01285 [XPS02014.1]
GH13+CBM20 (1): ACNYC6_23205 [XPS00522.1]
GH15 (1): ACNYC6_22900 [XPS00463.1]
GH17 (1): ACNYC6_21700 [XPS00238.1]
GH17+GT2 (1): ACNYC6_07665 [XPS03212.1]
GH23 (5): ACNYC6_25845 [XPS00999.1]; ACNYC6_03910 [XPS02506.1]; ACNYC6_28250 [XPS01442.1]; ACNYC6_21990 [XPS00295.1]; ACNYC6_08215 (MltF) [XPS03317.1]
GH23+CBM50+CBM50 (1): ACNYC6_02025 [XPS02154.1]
GH24 (1): ACNYC6_06535 [XPS03003.1]
GH33 (1): ACNYC6_28620 [XPS04713.1]
GH50 (1): ACNYC6_07180 [XPS03123.1]
GH73 (1): ACNYC6_21145 (FlgJ) [XPS00131.1]
GH77 (1): ACNYC6_01280 (MalQ) [XPS02013.1]
GH102 (1): ACNYC6_15650 [XPR99116.1]
GH103 (2): ACNYC6_17155 (MltB) [XPR99399.1]; ACNYC6_17190 [XPR99406.1]
GH166+CE21 (1): ACNYC6_09865 [XPS03634.1]
GH186 (2): ACNYC6_11680 [XPS03968.1]; ACNYC6_07920 [XPS03262.1]
GHnc (2): ACNYC6_24890 [XPS00828.1]; ACNYC6_03700 [XPS02465.1]
GT2 (9): ACNYC6_27095 [XPS01233.1]; ACNYC6_03805 [XPS02485.1]; ACNYC6_27100 [XPS01234.1]; ACNYC6_11320 [XPS03900.1]; ACNYC6_18855 (Alg8) [XPR99712.1]; ACNYC6_05320 [XPS04570.1]; ACNYC6_08030 [XPS03282.1]; ACNYC6_02545 [XPS02254.1]; ACNYC6_11675 (MdoH) [XPS03967.1]
GT2+GT2 (1): ACNYC6_21160 [XPS00134.1]
GT4 (9): ACNYC6_03685 [XPS02462.1]; ACNYC6_11150 [XPS03873.1]; ACNYC6_09050 [XPS03477.1]; ACNYC6_27110 [XPS01236.1]; ACNYC6_11115 [XPS03866.1]; ACNYC6_09840 (PelF) [XPS03629.1]; ACNYC6_19590 [XPR99853.1]; ACNYC6_05285 [XPS02768.1]; ACNYC6_11095 [XPS03862.1]
GT5 (1): ACNYC6_01270 (GlgA) [XPS02011.1]
GT9 (2): ACNYC6_11160 (WaaF) [XPS03875.1]; ACNYC6_11155 (WaaC) [XPS03874.1]
GT19 (1): ACNYC6_07540 (LpxB) [XPS03187.1]
GT28 (1): ACNYC6_18700 (MurG) [XPR99681.1]
GT30 (1): ACNYC6_11035 (WaaA) [XPS03851.1]
GT35 (1): ACNYC6_11820 [XPS03993.1]
GT51 (3): ACNYC6_15360 (MtgA) [XPR99058.1]; ACNYC6_18080 (MrcB) [XPR99575.1]; ACNYC6_11515 [XPS04608.1]
GT73 (1): ACNYC6_03565 [XPS02439.1]
GT104 (1): ACNYC6_22090 (EarP) [XPS00315.1]
GT119 (2): ACNYC6_17150 (RodA) [XPS04642.1]; ACNYC6_18695 (FtsW) [XPR99680.1]
GT121 (2): ACNYC6_27105 [XPS01235.1]; ACNYC6_11085 [XPS03861.1]
GTnc (5): ACNYC6_21215 (PseG) [XPS00144.1]; ACNYC6_01875 (NrfB) [XPS02127.1]; ACNYC6_05315 [XPS02773.1]; ACNYC6_00910 [XPS01947.1]; ACNYC6_11100 [XPS03863.1]
GTnc+GT2 (1): ACNYC6_21195 [XPS00140.1]
PL5 (1): ACNYC6_18825 [XPR99706.1]
PL7 (1): ACNYC6_15715 [XPR99129.1]
CE4 (1): ACNYC6_04870 (PuuE) [XPS02691.1]
CE11 (1): ACNYC6_18730 (LpxC) [XPR99687.1]
AA10+CBM73 (1): ACNYC6_11455 (GbpA) [XPS03926.1]
CBM48+GH13 (3): ACNYC6_01295 (GlgX) [XPS02016.1]; ACNYC6_01320 (GlgB) [XPS02021.1]; ACNYC6_01275 (TreZ) [XPS02012.1]
CBM50 (3): ACNYC6_07455 [XPS03172.1]; ACNYC6_10885 [XPS03821.1]; ACNYC6_12180 (LysM) [XPS04058.1]

Name of this entry: Pseudomonas sp. NFX224.